Protein homeostasis > autophagy > phagophore expansion > ATG8-phosphatidylethanolamine conjugation system > ATG8-maturation peptidase (ATG4)
Avicennia marina, MapMan bin assignment (PLAZA 5.0)

Identifier: 19.3.3.4.2
Parent bin: Protein homeostasis > autophagy > phagophore expansion > ATG8-phosphatidylethanolamine conjugation system

Genes assigned to this bin (1):
- MSTRG.23493
